A KEGG organism pathway
Organism: Pseudocitrobacter corydidari (Prokaryotes > Bacteria > Enterobacteria > Pseudocitrobacter)
The steps and any description are KEGG's general ones. This genome's genes are matched to them by orthology.

[Genes]
* rpoA (G163CM_40080): DNA-directed RNA polymerase subunit alpha [K03040; EC 2.7.7.6]
* rpoB (G163CM_33400): DNA-directed RNA polymerase subunit beta [K03043; EC 2.7.7.6]
* rpoC (G163CM_33390): DNA-directed RNA polymerase subunit beta' [K03046; EC 2.7.7.6]
* rpoZ (G163CM_36830): DNA-directed RNA polymerase subunit omega [K03060; EC 2.7.7.6]

This pathway is RNA polymerase - Pseudocitrobacter corydidari.
KEGG pathway psgc03020
Class: Genetic Information Processing > Transcription
